Alcoholism - Panthera pardus (leopard)
KEGG pathway ppad05034
Organism: Panthera pardus (leopard) (Eukaryotes > Animals > Mammals > Carnivora)
Derived from the reference map by orthology, which does not show that the pathway is active here.
Class: Human Diseases > Substance dependence

## Interactions and regulation (reference wiring, genes placed by orthology)
* Ethanol inhibits GRIN1 group (GRIN1, GRIN2A, GRIN2B, GRIN2C, GRIN2D, GRIN3A, GRIN3B).
* HDAC1 group (HDAC1, HDAC2, HDAC3, HDAC5, HDAC4, HDAC6, HDAC7, HDAC8, HDAC9, HDAC10, HDAC11) binds the complex of 109247286 [H2A] group (109247286 [H2A], 109247998 [H2A], 109250833 [H2A], 109252578 [H2A], 109252588 [H2A], 109252589 [H2A], 109252590 [H2A], 109252591 [H2A], 109252592 [H2A], 109252594 [H2A], 109252595 [H2A], 109252596 [H2A], 109252597 [H2A], 109252598 [H2A], 109252599 [H2A], 109252657 [H2A], 109252668 [H2A], 109252671 [H2A], 109252680 [H2A], 109257036 [H2A], 109257037 [H2A], 109257038 [H2A], 109257039 [H2A], 109259330 [H2A], 109259599 [H2A], 109260878 [H2A], 109260937 [H2A], 109260939 [H2A], 109261801 [H2A], 109264360 [H2A], 109267932 [H2A], 109268650 [H2A], 109278537 [H2A]) + H2BN1 group (H2BN1, 109252384 [H2B], 109252600 [H2B], 109252601 [H2B], 109252602 [H2B], 109252604 [H2B], 109252605 [H2B], 109252606 [H2B], 109252607 [H2B], 109252608 [H2B], 109252609 [H2B], 109252610 [H2B], 109252611 [H2B], 109252612 [H2B], 109252614 [H2B], 109252615 [H2B], 109252628 [H2B], 109252681 [H2B], 109252682 [H2B], 109252746 [H2B], 109256440 [H2B], 109257040 [H2B], 109257041 [H2B], 109257042 [H2B], 109257084 [H2B], 109259600 [H2B], 109275092 [H2B]).
* HAT1 binds the complex of 109252582 [H4] group (109252582 [H4], 109252616 [H4], 109252617 [H4], 109252618 [H4], 109252619 [H4], 109252620 [H4], 109252621 [H4], 109252622 [H4], 109252623 [H4], 109252624 [H4], 109252627 [H4], 109252672 [H4], 109257094 [H4], 109268648 [H4]) + H3-4 group (H3-4, 109250864 [H3], 109252580 [H3], 109252583 [H3], 109252584 [H3], 109252586 [H3], 109252587 [H3], 109252626 [H3], 109252658 [H3], 109252669 [H3], 109252670 [H3], 109252675 [H3], 109253796 [H3], 109257083 [H3], 109263783 [H3], 109276921 [H3]).
* Dopamine activates DRD2 and DRD1.
* DRD2 activates GNAI2 group (GNAI2, GNAI1, GNAI3, GNAO1, GNB1, GNB2, GNB3, GNB4, GNB5, GNG2, GNG3, GNG4, GNG5, GNG7, GNG8, GNG10, GNG11, GNG14, GNG12, GNG13, GNGT1, GNGT2).
* GNAI2 group activates ADCY5.
* ADCY5 activates 3',5'-Cyclic AMP.
* 3',5'-Cyclic AMP activates PRKACB/PRKACA.
* PRKACB/PRKACA activates CREB1 group (CREB1, ATF2, ATF4, CREB3L1, CREB3L3, CREB3L4, CREB3L2, CREB3, CREB5, ATF6B) by phosphorylation.
* CREB1 group induces expression of CRH, NPY and BDNF.
* BDNF activates NTRK2.
* DRD1 activates 109253465 [GNAS]/109253466 [GNAS].
* 109253465 [GNAS]/109253466 [GNAS] activates ADCY5.
* Ethanol inhibits SLC29A2/SLC29A3/SLC29A1.
* Adenosine activates ADORA2A/ADORA2B.
* ADORA2A/ADORA2B activates 109253465 [GNAS]/109253466 [GNAS].
* SOS1/SOS2 activates HRAS/KRAS/NRAS.
* HRAS/KRAS/NRAS activates ARAF/BRAF/RAF1.
* ARAF/BRAF/RAF1 activates MAP2K1 by phosphorylation.
* MAP2K1 activates MAPK1/MAPK3 by phosphorylation.
* MAPK1/MAPK3 indirectly induces expression of PDYN.
* CALM2 group (CALM2, CALM3, CALML4, CALML6, CALM1, 109257442 [CALM], 109262226 [CALM], 109273783 [CALM], 109273784 [CALM], 109273854 [CALM]) activates CAMKK1/CAMKK2 and HRAS/KRAS/NRAS.
* MAPK1/MAPK3 indirectly activates CREB1 group.
* CREB1 group induces expression of FOSB.
* CAMKK1/CAMKK2 activates CAMK4.
* CAMK4 activates CREB1 group by phosphorylation.
* PKIA inhibits PRKACB/PRKACA.
* PRKACB/PRKACA activates PPP1R1B and GRIN1 group by phosphorylation.
* PPP1R1B inhibits PPP1CA/PPP1CB/PPP1CC.
* PPP1CA/PPP1CB/PPP1CC inhibits GRIN1 group by dephosphorylation.

## Genes
* MAOA (109248044): amine oxidase [flavin-containing] A isoform X1 [K00274; EC 1.4.3.4]
* MAOB (109248045): amine oxidase [flavin-containing] B [K00274; EC 1.4.3.4]
* TH (109259420): tyrosine 3-monooxygenase [K00501; EC 1.14.16.2]
* CAMKK1 (109255118): calcium/calmodulin-dependent protein kinase kinase 1 isoform X1 [K00908; EC 2.7.11.17]
* DDC (109267969): aromatic-L-amino-acid decarboxylase isoform X1 [K01593; EC 4.1.1.28, 4.1.1.105]
* CALM2 (109246761): calmodulin [K02183]
* CALM3 (109253192): calmodulin isoform X1 [K02183]
* 109257442: calmodulin-alpha-like [K02183]
* 109262226: calmodulin-like [K02183]
* CALML4 (109262791): calmodulin-like protein 4 isoform X1 [K02183]
* 109273783: calmodulin-like protein 3 [K02183]
* 109273784: calmodulin-like [K02183]
* 109273854: calmodulin-like protein 6 [K02183]
* CALML6 (109273951): calmodulin-like protein 6 isoform X1 [K02183]
* CALM1 (109274449): calmodulin [K02183]
* HRAS (109259759): GTPase HRas [K02833]
* SOS1 (109265500): son of sevenless homolog 1 isoform X1 [K03099]
* SOS2 (109268505): son of sevenless homolog 2 isoform X1 [K03099]
* DRD1 (109267537): D(1A) dopamine receptor [K04144]
* DRD2 (109278635): D(2) dopamine receptor isoform X1 [K04145]
* ADORA2A (109277439): adenosine receptor A2a isoform X1 [K04266]
* ADORA2B (109245813): adenosine receptor A2b [K04267]
* PRKACB (109246175): cAMP-dependent protein kinase catalytic subunit beta isoform X1 [K04345; EC 2.7.11.11]
* PRKACA (109253991): cAMP-dependent protein kinase catalytic subunit alpha isoform X1 [K04345; EC 2.7.11.11]
* GNG14 (109254045): guanine nucleotide-binding protein G(I)/G(S)/G(O) subunit gamma-12 [K04347]
* GNG12 (109266704): guanine nucleotide-binding protein G(I)/G(S)/G(O) subunit gamma-12 [K04347]
* BDNF (109271282): LOW QUALITY PROTEIN: brain-derived neurotrophic factor [K04355]
* NTRK2 (109251704): BDNF/NT-3 growth factors receptor isoform X1 [K04360; EC 2.7.10.1]
* GRB2 (109276940): growth factor receptor-bound protein 2 [K04364]
* BRAF (109269114): serine/threonine-protein kinase B-raf isoform X1 [K04365; EC 2.7.11.1]
* RAF1 (109257492): RAF proto-oncogene serine/threonine-protein kinase isoform X1 [K04366; EC 2.7.11.1]
* MAP2K1 (109262816): dual specificity mitogen-activated protein kinase kinase 1 isoform X1 [K04368; EC 2.7.12.2]
* MAPK1 (109259699): mitogen-activated protein kinase 1 [K04371; EC 2.7.11.24]
* MAPK3 (109261343): mitogen-activated protein kinase 3 [K04371; EC 2.7.11.24]
* ATF4 (109265586): cyclic AMP-dependent transcription factor ATF-4 [K04374]
* ATF2 (109273371): cyclic AMP-dependent transcription factor ATF-2 isoform X1 [K04450]
* GNAO1 (109270899): guanine nucleotide-binding protein G(o) subunit alpha isoform X1 [K04534]
* GNB1 (109273949): guanine nucleotide-binding protein G(I)/G(S)/G(T) subunit beta-1 [K04536]
* GNB2 (109251301): guanine nucleotide-binding protein G(I)/G(S)/G(T) subunit beta-2 isoform X1 [K04537]
* GNB4 (109275164): guanine nucleotide-binding protein subunit beta-4 [K04538]
* GNB5 (109262977): guanine nucleotide-binding protein subunit beta-5 isoform X1 [K04539]
* GNG3 (109246597): guanine nucleotide-binding protein G(I)/G(S)/G(O) subunit gamma-3 [K04540]
* GNG4 (109248876): guanine nucleotide-binding protein G(I)/G(S)/G(O) subunit gamma-4 isoform X1 [K04541]
* GNG5 (109246185): guanine nucleotide-binding protein G(I)/G(S)/G(O) subunit gamma-5 [K04542]
* GNG7 (109260809): guanine nucleotide-binding protein G(I)/G(S)/G(O) subunit gamma-7 [K04543]
* GNG8 (109253189): guanine nucleotide-binding protein G(I)/G(S)/G(O) subunit gamma-8 isoform X1 [K04544]
* GNG10 (109269978): guanine nucleotide-binding protein G(I)/G(S)/G(O) subunit gamma-10 [K04545]
* GNG11 (109263699): guanine nucleotide-binding protein G(I)/G(S)/G(O) subunit gamma-11 [K04546]
* GNG13 (109259658): guanine nucleotide-binding protein G(I)/G(S)/G(O) subunit gamma-13 [K04547]
* GNGT1 (109263698): guanine nucleotide-binding protein G(T) subunit gamma-T1 [K04548]
* GNGT2 (109247331): guanine nucleotide-binding protein G(I)/G(S)/G(O) subunit gamma-T2 [K04549]
* GNAI2 (109247840): guanine nucleotide-binding protein G(i) subunit alpha-2 [K04630]
* GNAI1 (109268145): guanine nucleotide-binding protein G(i) subunit alpha-1 [K04630]
* GNAI3 (109272000): guanine nucleotide-binding protein G(k) subunit alpha [K04630]
* 109253465: guanine nucleotide-binding protein G(s) subunit alpha [K04632]
* 109253466: guanine nucleotide-binding protein G(s) subunit alpha [K04632]
* SLC6A3 (109267683): solute carrier family 6 (neurotransmitter transporter, dopamine) member 3 [K05036]
* GRIN1 (109260229): glutamate receptor ionotropic, NMDA 1 isoform X1 [K05208]
* GRIN2A (109278305): glutamate receptor ionotropic, NMDA 2A [K05209]
* GRIN2B (109268638): glutamate receptor ionotropic, NMDA 2B [K05210]
* GRIN2C (109276963): glutamate receptor ionotropic, NMDA 2C isoform X1 [K05211]
* GRIN2D (109252879): glutamate receptor ionotropic, NMDA 2D [K05212]
* GRIN3A (109270049): glutamate receptor ionotropic, NMDA 3A [K05213]
* GRIN3B (109257731): glutamate receptor ionotropic, NMDA 3B isoform X1 [K05214]
* NPY (109263839): pro-neuropeptide Y [K05232]
* CRH (109260948): corticoliberin [K05256]
* CAMK4 (109267609): calcium/calmodulin-dependent protein kinase type IV isoform X1 [K05869; EC 2.7.11.17]
* CREB1 (109265159): cyclic AMP-responsive element-binding protein 1 isoform X1 [K05870]
* HDAC1 (109255290): histone deacetylase 1 isoform X1 [K06067; EC 3.5.1.98]
* HDAC2 (109263573): histone deacetylase 2 isoform X1 [K06067; EC 3.5.1.98]
* PPP1CA (109246846): serine/threonine-protein phosphatase PP1-alpha catalytic subunit [K06269; EC 3.1.3.16]
* PPP1CB (109266491): serine/threonine-protein phosphatase PP1-beta catalytic subunit [K06269; EC 3.1.3.16]
* PPP1CC (109277658): serine/threonine-protein phosphatase PP1-gamma catalytic subunit isoform X1 [K06269; EC 3.1.3.16]
* SHC1 (109256269): SHC-transforming protein 1 isoform X1 [K06279]
* CAMKK2 (109277678): calcium/calmodulin-dependent protein kinase kinase 2 isoform X1 [K07359; EC 2.7.11.17]
* GNB3 (109276106): guanine nucleotide-binding protein G(I)/G(S)/G(T) subunit beta-3 [K07825]
* GNG2 (109268480): guanine nucleotide-binding protein G(I)/G(S)/G(O) subunit gamma-2 [K07826]
* KRAS (109268745): GTPase KRas isoform X1 [K07827]
* NRAS (109272105): GTPase NRas [K07828]
* ADCY5 (109266493): adenylate cyclase type 5 isoform X1 [K08045; EC 4.6.1.1]
* SLC18A2 (109272958): MFS transporter, DHA1 family, solute carrier family 18 (vesicular amine transporter), member A1/2 [K08155]
* SLC18A1 (109277413): MFS transporter, DHA1 family, solute carrier family 18 (vesicular amine transporter), member A1/2 [K08155]
* ARAF (109248156): serine/threonine-protein kinase A-Raf [K08845; EC 2.7.11.1]
* FOSB (109253234): protein FosB [K09029]
* CREB5 (109263891): cyclic AMP-responsive element-binding protein 5 isoform X1 [K09047]
* CREB3L1 (109245089): cyclic AMP-responsive element-binding protein 3-like protein 1 [K09048]
* CREB3L3 (109255940): cyclic AMP-responsive element-binding protein 3-like protein 3 isoform X1 [K09048]
* CREB3L4 (109256215): cyclic AMP-responsive element-binding protein 3-like protein 4 isoform X1 [K09048]
* CREB3L2 (109269067): cyclic AMP-responsive element-binding protein 3-like protein 2 isoform X1 [K09048]
* CREB3 (109270166): cyclic AMP-responsive element-binding protein 3 [K09048]
* ATF6B (109260558): cyclic AMP-dependent transcription factor ATF-6 beta isoform X1 [K09049]
* 109247286: histone H2A.Z [K11251]
* 109247998: histone H2A-Bbd type 1-like [K11251]
* 109250833: core histone macro-H2A.1 isoform X1 [K11251]
* 109252578: histone H2A type 1-E-like [K11251]
* 109252588: histone H2A type 1 [K11251]
* 109252589: histone H2A type 1 [K11251]
* 109252590: histone H2A type 1-C [K11251]
* 109252591: histone H2A type 1-E [K11251]
* 109252592: histone H2A type 1-E [K11251]
* 109252594: histone H2A type 1-H-like [K11251]
* 109252595: histone H2A type 1-E [K11251]
* 109252596: histone H2A type 1-E [K11251]
* 109252597: histone H2A type 1-E [K11251]
* 109252598: histone H2A type 1-H-like [K11251]
* 109252599: histone H2A type 1-E-like [K11251]
* 109252657: histone H2A type 1-E [K11251]
* 109252668: histone H2A type 1-H-like [K11251]
* 109252671: histone H2A type 1-C-like [K11251]
* 109252680: histone H2A-IV-like [K11251]
* 109257036: histone H2A type 2-C isoform X1 [K11251]
* 109257037: histone H2A type 2-A [K11251]
* 109257038: histone H2A type 2-B [K11251]
* 109257039: histone H2A type 2-B [K11251]
* 109259330: histone H2A-Bbd type 1-like [K11251]
* 109259599: histone H2A type 3 [K11251]
* 109260878: histone H2A-Bbd type 2/3-like [K11251]
* 109260937: histone H2A-Bbd type 2/3-like [K11251]
* 109260939: histone H2A-Bbd type 2/3-like [K11251]
* 109261801: histone H2A-Bbd type 2/3-like [K11251]
* 109264360: core histone macro-H2A.2 [K11251]
* 109267932: histone H2A.V isoform X1 [K11251]
* 109268650: histone H2A.J [K11251]
* 109278537: histone H2AX [K11251]
* H2BN1 (109251916): histone H2B, gonadal-like [K11252]
* 109252384: late histone H2B.L4-like [K11252]
* 109252600: histone H2B type 1-M [K11252]
* 109252601: histone H2B type 1-M [K11252]
* 109252602: histone H2B type 1 [K11252]
* 109252604: histone H2B type 1 [K11252]
* 109252605: histone H2B type 1 [K11252]
* 109252606: histone H2B type 1-J [K11252]
* 109252607: histone H2B type 1-K [K11252]
* 109252608: histone H2B type 1 [K11252]
* 109252609: histone H2B type 1 [K11252]
* 109252610: histone H2B type 1-K [K11252]
* 109252611: histone H2B type 1 [K11252]
* 109252612: histone H2B type 1 [K11252]
* 109252614: histone H2B type 1 [K11252]
* 109252615: histone H2B type 1-B [K11252]
* 109252628: histone H2B type 1 [K11252]
* 109252681: histone H2B type 1-A [K11252]
* 109252682: histone H2B type 1-A-like [K11252]
* 109252746: histone H2B type 1 [K11252]
* 109256440: histone H2B type 1-A-like [K11252]
* 109257040: histone H2B type 2-E [K11252]
* 109257041: histone H2B type 2-E [K11252]
* 109257042: histone H2B type 2-E [K11252]
* 109257084: histone H2B type 2-F [K11252]
* 109259600: histone H2B type 3-B [K11252]
* 109275092: histone H2B subacrosomal variant-like [K11252]
* 109250864: histone H3.3 [K11253]
* 109252580: histone H3.3-like [K11253]
* 109252583: histone H3.1 [K11253]
* 109252584: histone H3.1 [K11253]
* 109252586: histone H3.1 [K11253]
* 109252587: histone H3.1 [K11253]
* 109252626: histone H3.1 [K11253]
* 109252658: histone H3.1-like [K11253]
* 109252669: histone H3-like centromeric protein cpar-1 [K11253]
* 109252670: uncharacterized protein LOC109252670 [K11253]
* 109252675: uncharacterized protein LOC109252675 [K11253]
* 109253796: histone H3.3-like [K11253]
* 109257083: histone H3 [K11253]
* H3-4 (109259607): LOW QUALITY PROTEIN: histone H3.3 [K11253]
* 109263783: histone H3.3-like [K11253]
* 109276921: histone H3.3 [K11253]
* 109252582: histone H4 [K11254]
* 109252616: histone H4-like [K11254]
* 109252617: histone H4 [K11254]
* 109252618: histone H4 [K11254]
* 109252619: histone H4 [K11254]
* 109252620: histone H4 [K11254]
* 109252621: histone H4 [K11254]
* 109252622: histone H4 [K11254]
* 109252623: histone H4 [K11254]
* 109252624: histone H4 [K11254]
* 109252627: histone H4 [K11254]
* 109252672: histone H4-like [K11254]
* 109257094: histone H4 [K11254]
* 109268648: histone H4 [K11254]
* HAT1 (109272964): histone acetyltransferase type B catalytic subunit [K11303; EC 2.3.1.48]
* HDAC3 (109252210): histone deacetylase 3 isoform X1 [K11404; EC 3.5.1.98]
* HDAC8 (109260683): histone deacetylase 8 isoform X1 [K11405; EC 3.5.1.98]
* HDAC5 (109258180): histone deacetylase 5 isoform X1 [K11406; EC 3.5.1.98]
* HDAC4 (109264820): histone deacetylase 4 [K11406; EC 3.5.1.98]
* HDAC6 (109248075): histone deacetylase 6 isoform X1 [K11407; EC 3.5.1.98]
* HDAC7 (109249024): histone deacetylase 7 isoform X1 [K11408; EC 3.5.1.98]
* HDAC9 (109263789): histone deacetylase 9 isoform X1 [K11409; EC 3.5.1.98]
* HDAC11 (109257498): histone deacetylase 11 [K11418; EC 3.5.1.98]
* SLC29A2 (109246795): solute carrier family 29 (equilibrative nucleoside transporter), member 1/2/3 [K15014]
* SLC29A3 (109264380): solute carrier family 29 (equilibrative nucleoside transporter), member 1/2/3 [K15014]
* SLC29A1 (109271679): solute carrier family 29 (equilibrative nucleoside transporter), member 1/2/3 [K15014]
* PPP1R1B (109247418): protein phosphatase 1 regulatory subunit 1B [K15494]
* PDYN (109274807): proenkephalin B (prodynorphin) [K15840]
* PKIA (109269379): cAMP-dependent protein kinase inhibitor alpha [K15985]
* SHC2 (109257730): SHC-transforming protein 2 isoform X1 [K17447]
* SHC3 (109275536): SHC-transforming protein 3 isoform X1 [K17448]
* SHC4 (109263016): SHC-transforming protein 4 [K17449]
* HDAC10 (109265766): histone deacetylase 10 isoform X1 [K18671; EC 3.5.1.98]
